A KEGG organism pathway
Organism: Meriones unguiculatus (Mongolian gerbil) (Eukaryotes > Animals > Mammals > Rodents)
Derived from the reference map by orthology, which does not show that the pathway is active here.

[Interactions and regulation (reference wiring, genes placed by orthology)]
- ATP is linked to Rhoa/110540728 [RHOA] (relation type not given).
- Rhoa/110540728 [RHOA] indirectly activates Cfl1/Cfl2.
- Potassium cation is linked to the complex of Casp1 + Nlrp3 + Pycard (relation type not given).
- The complex of Casp1 + Nlrp3 + Pycard activates Il1b.
- 3',5'-Cyclic AMP is linked to Mapk14 group (Mapk14, Mapk13, Mapk12, Mapk11) and Mapk3/Mapk1 (relation type not given).
- Mapk14 group activates Fos/Jun by phosphorylation.
- Mapk3/Mapk1 activates Fos/Jun by phosphorylation.
- Serping1 inhibits the complex of C1r + C1s + C1qa/C1qb/C1qc.
- The complex of C1r + C1s + C1qa/C1qb/C1qc activates the complex of 110560118 [C4] + C2.
- The complex of 110560118 [C4] + C2 indirectly activates C3 and C5.
- C4bpa/C4bpb/110550320 [C4BPA] inhibits 110560118 [C4].
- Irf1 induces expression of Il12a/Il12b.
- Irf8 induces expression of Il12a/Il12b.
- Tlr4 activates the complex of Myd88 + Tirap and Ticam2.
- Tlr4 indirectly activates Mapk3/Mapk1 and Gnai1/Gnai3/Gnai2 by phosphorylation.
- Ticam2 activates Ticam1.
- Ticam1 indirectly activates Irf3.
- Gnai1/Gnai3/Gnai2 indirectly activates Mapk14 group, Mapk8/Mapk9/Mapk10 and Mapk3/Mapk1 by phosphorylation.
- Mapk8/Mapk9/Mapk10 activates Fos/Jun by phosphorylation.
- Myd88 activates the complex of Irak1 + Irak4.
- The complex of Irak1 + Irak4 activates Traf6.
- Traf6 indirectly activates Mapk14 group and Mapk8/Mapk9/Mapk10 by phosphorylation.
- Traf6 indirectly activates Nfkb1/Rela.
- Nod1 indirectly activates Il1a/Il1b.
- Il1a/Il1b indirectly activates Nos2.

[Genes]
- C1r (110548593): complement C1r subcomponent isoform X1 [K01330; EC 3.4.21.41]
- C1s (110548590): complement C1s subcomponent [K01331; EC 3.4.21.42]
- C2 (110560138): complement C2 [K01332; EC 3.4.21.43]
- Casp1 (110552936): caspase-1 [K01370; EC 3.4.22.36]
- Calml4 (110550527): calmodulin-like protein 4 isoform X1 [K02183]
- Calm3 (110552646): calmodulin-3 [K02183]
- Calml3 (110560701): calmodulin-like protein 3 [K02183]
- 110560702: calmodulin-4-like [K02183]
- Calm1 (110561484): calmodulin-1 [K02183]
- Calm2 (110562918): calmodulin-2 [K02183]
- Casp3 (132653623): caspase-3 isoform X1 [K02187; EC 3.4.22.56]
- Nfkb1 (110558602): nuclear factor NF-kappa-B p105 subunit isoform X2 [K02580]
- Tnf (110560136): LOW QUALITY PROTEIN: tumor necrosis factor [K03156]
- Traf6 (110557497): TNF receptor-associated factor 6 [K03175; EC 2.3.2.27]
- C1qa (110545386): complement C1q subcomponent subunit A [K03986]
- C1qb (110545384): complement C1q subcomponent subunit B [K03987]
- C1qc (110545387): complement C1q subcomponent subunit C [K03988]
- 110560118: complement C4 [K03989]
- C3 (110545607): complement C3 [K03990]
- C5 (110563762): complement C5 isoform X1 [K03994]
- Serping1 (110551975): plasma protease C1 inhibitor [K04001]
- C4bpa (110550318): C4b-binding protein alpha chain isoform X1 [K04002]
- 110550320: complement component 4 binding protein alpha [K04002]
- C4bpb (110550313): C4b-binding protein beta chain [K04003]
- Mapk3 (110547978): mitogen-activated protein kinase 3 [K04371; EC 2.7.11.24]
- Mapk1 (110553796): mitogen-activated protein kinase 1 isoform X2 [K04371; EC 2.7.11.24]
- Fos (110546962): protein c-Fos [K04379]
- Il1a (110551396): interleukin-1 alpha [K04383]
- Cd14 (110557360): monocyte differentiation antigen CD14 [K04391]
- Casp7 (110545113): caspase-7 isoform X2 [K04397; EC 3.4.22.60]
- Mapk8 (110552285): mitogen-activated protein kinase 8 isoform X1 [K04440; EC 2.7.11.24]
- Mapk9 (110557386): mitogen-activated protein kinase 9 isoform X1 [K04440; EC 2.7.11.24]
- Mapk10 (110562875): mitogen-activated protein kinase 10 isoform X1 [K04440; EC 2.7.11.24]
- Mapk14 (110546562): mitogen-activated protein kinase 14 isoform X1 [K04441; EC 2.7.11.24]
- Mapk13 (110546585): mitogen-activated protein kinase 13 [K04441; EC 2.7.11.24]
- Mapk12 (110549673): mitogen-activated protein kinase 12 [K04441; EC 2.7.11.24]
- Mapk11 (110549680): mitogen-activated protein kinase 11 isoform X1 [K04441; EC 2.7.11.24]
- Jun (110559727): transcription factor Jun [K04448]
- 110540728: transforming protein RhoA-like isoform X1 [K04513]
- Rhoa (110565123): transforming protein RhoA isoform X2 [K04513]
- Il1b (110551400): interleukin-1 beta [K04519]
- Gnai1 (110539607): guanine nucleotide-binding protein G(i) subunit alpha-1 [K04630]
- Gnai3 (110545517): guanine nucleotide-binding protein G(i) subunit alpha-3 [K04630]
- Gnai2 (110564775): guanine nucleotide-binding protein G(i) subunit alpha-2 [K04630]
- Myd88 (110555059): myeloid differentiation primary response protein MyD88 isoform X1 [K04729]
- Irak1 (110566945): interleukin-1 receptor-associated kinase 1 isoform X1 [K04730; EC 2.7.11.1]
- Irak4 (110563636): interleukin-1 receptor-associated kinase 4 isoform X1 [K04733; EC 2.7.11.1]
- Rela (110549347): transcription factor p65 isoform X1 [K04735]
- Ly96 (132654750): lymphocyte antigen 96 [K05400]
- Tirap (110555283): toll/interleukin-1 receptor domain-containing adapter protein [K05403]
- Il6 (110539463): interleukin-6 [K05405]
- Il12a (110557307): interleukin-12 subunit alpha [K05406]
- Ticam2 (110557909): TIR domain-containing adapter molecule 2 [K05409]
- Irf3 (110546826): interferon regulatory factor 3 isoform X1 [K05411]
- Il12b (110548438): interleukin-12 subunit beta [K05425]
- Il23a (110559386): interleukin-23 subunit alpha [K05426]
- Il10 (110550319): interleukin-10 [K05443]
- 110560486: C-X-C motif chemokine 5/6 [K05506]
- Itgb1 (110554841): integrin beta-1 isoform X2 [K05719]
- Cfl1 (110549326): cofilin-1 [K05765]
- Cfl2 (110559680): cofilin-2 isoform X2 [K05765]
- Ticam1 (110546236): TIR domain-containing adapter molecule 1 [K05842]
- Itgam (110564544): integrin alpha-M [K06461]
- Itgb2 (110545086): integrin beta-2 [K06464]
- Itga5 (110557599): integrin alpha-5 isoform X1 [K06484]
- Nod1 (110555055): nucleotide-binding oligomerization domain-containing protein 1 isoform X1 [K08727]
- Irf1 (110548762): interferon regulatory factor 1 isoform X1 [K09444]
- Sftpa1 (110561389): pulmonary surfactant-associated protein A1 [K10067]
- Irf8 (110551150): interferon regulatory factor 8 [K10155]
- Tlr4 (110565332): toll-like receptor 4 [K10160]
- Pycard (110564542): apoptosis-associated speck-like protein containing a CARD isoform X1 [K12799]
- Nlrp3 (110550006): NACHT, LRR and PYD domains-containing protein 3 isoform X2 [K12800]
- Nos2 (110550157): nitric oxide synthase, inducible isoform X1 [K13241; EC 1.14.13.39]

This pathway is Pertussis - Meriones unguiculatus (Mongolian gerbil).
KEGG pathway mun05133
Class: Human Diseases > Infectious disease: bacterial
